Cysteine and methionine metabolism - Thermococcus aggregans
KEGG pathway tagg00270
Organism: Thermococcus aggregans (Prokaryotes > Archaea > Methanobacteriota > Thermococcus)
Derived from the reference map by orthology, which does not show that the pathway is active here.
Only part of this genome's gene assignments is listed here.
Class: Metabolism > Amino acid metabolism

[Reactions]
S-Adenosyl-L-methionine => S-Adenosylmethioninamine. S-Adenosyl-L-methionine + H+ <=> S-Adenosylmethioninamine + CO2 (R00178, EC 4.1.1.50). Catalysed by S-adenosylmethionine decarboxylase: speD (NF865_03335), speD (NF865_08900).
S-Adenosylmethioninamine => 5'-Methylthioadenosine. S-Adenosylmethioninamine + Putrescine <=> 5'-Methylthioadenosine + Spermidine (R01920, EC 2.5.1.16). Catalysed by spermidine synthase: speE (NF865_08905).
S-Methyl-5-thio-D-ribose 1-phosphate <=> S-Methyl-5-thio-D-ribulose 1-phosphate (R04420, EC 5.3.1.23). Catalysed by methylthioribose-1-phosphate isomerase: mtnA (NF865_04630).
